Lipid IV(A) biosynthesis in Amphritea japonica ATCC BAA-1530

Class: Glycolipid biosynthesis. Proteins placed by automatic annotation (unreviewed entries).

Sub-pathway: lipid IV(A) from (3R)-3-hydroxytetradecanoyl-[acyl-carrier-protein] and UDP-N-acetyl-alpha-D-glucosamine
Step 1 of 6: acyl-[acyl-carrier-protein]--UDP-N-acetylglucosamine O-acyltransferase (EC 2.3.1.129). Genes: lpxA (AMJAP_0484, A0A7R6P0W5)
  a (3R)-hydroxyacyl-[ACP] + UDP-N-acetyl-alpha-D-glucosamine = a UDP-3-O-[(3R)-3-hydroxyacyl]-N-acetyl-alpha-D-glucosamine + holo-[ACP] [RHEA:67812]
Step 2 of 6: UDP-3-O-acyl-N-acetylglucosamine deacetylase (EC 3.5.1.108). Genes: lpxC (AMJAP_0918, A0A7R6SSB9)
  a UDP-3-O-[(3R)-3-hydroxyacyl]-N-acetyl-alpha-D-glucosamine + H2O = a UDP-3-O-[(3R)-3-hydroxyacyl]-alpha-D-glucosamine + acetate [RHEA:67816]
Step 4 of 6: UDP-2,3-diacylglucosamine diphosphatase (EC 3.6.1.54). Genes: lpxH (AMJAP_1724, A0A7R6P5I7)
  UDP-2-N,3-O-bis[(3R)-3-hydroxytetradecanoyl]-alpha-D-glucosamine + H2O = 2-N,3-O-bis[(3R)-3-hydroxytetradecanoyl]-alpha-D-glucosaminyl 1-phosphate + UMP + 2 H(+) [RHEA:25213]
Step 6 of 6: tetraacyldisaccharide 4'-kinase (EC 2.7.1.130). Genes: lpxK (AMJAP_1502, A0A7R6PGK7)
  a lipid A disaccharide + ATP = a lipid IVA + ADP + H(+) [RHEA:67840]
